Organism: Acinetobacter indicus CIP 110367. Proteins placed by automatic annotation (unreviewed entries).

Sub-pathway: L-leucine from 3-methyl-2-oxobutanoate
Step 1 of 4: 2-isopropylmalate synthase (EC 2.3.3.13). Genes: leuA (P253_02108, V2UHT3)
  3-methyl-2-oxobutanoate + acetyl-CoA + H2O = (2S)-2-isopropylmalate + CoA + H(+) [RHEA:21524]
Step 2 of 4: 3-isopropylmalate dehydratase (EC 4.2.1.33). Genes: leuC (P253_02313, V2UEZ7), leuD (P253_00579, V2UHG9), leuC (P253_00578, V2UM89), leuD (P253_02312, V2VI62)
  (2R,3S)-3-isopropylmalate = (2S)-2-isopropylmalate [RHEA:32287]
Step 3 of 4: 3-isopropylmalate dehydrogenase (EC 1.1.1.85). Genes: leuB (P253_02310, V2U9V8)
  (2R,3S)-3-isopropylmalate + NAD(+) = 4-methyl-2-oxopentanoate + CO2 + NADH [RHEA:32271]
Step 4 of 4: branched-chain-amino-acid transaminase (EC 2.6.1.42). Genes: ilvE (P253_02196, V2UGB6)
  L-isoleucine + 2-oxoglutarate = (S)-3-methyl-2-oxopentanoate + L-glutamate [RHEA:24801]
  L-valine + 2-oxoglutarate = 3-methyl-2-oxobutanoate + L-glutamate [RHEA:24813]
  L-leucine + 2-oxoglutarate = 4-methyl-2-oxopentanoate + L-glutamate [RHEA:18321]

Pathway: L-leucine biosynthesis (amino-acid biosynthesis) in Acinetobacter indicus CIP 110367.
